Pathway: Other types of O-glycan biosynthesis - Corynebacterium riegelii
KEGG pathway crie00514
Organism: Corynebacterium riegelii (Prokaryotes > Bacteria > Actinomycetota > Corynebacterium)
Derived from the reference map by orthology, which does not show that the pathway is active here.
Only part of this genome's gene assignments is listed here.
Class: Metabolism > Glycan biosynthesis and metabolism

Reactions
- Dolichyl phosphate D-mannose + [Protein]-L-serine <=> Dolichyl phosphate + G13027 (R07620, EC 2.4.1.109). Catalysed by dolichyl-phosphate-mannose-protein mannosyltransferase: AK829_05900.
